One subsystem of AGORA2 Clostridioides mangenotii LM2, a genome-scale metabolic model of Clostridioides mangenotii LM2, version 2.01: 12 reactions and 22 genes.

1. 5-Aminopentanoate:lipoate oxidoreductase (cyclizing), EC 1.4.1.12, 1.21.4.1
   5-Aminopentanoate + Lipoate <=> dihydrolipoate + H+ + D-proline  (cytosol)
   Genes: (P160_RS0100995 or P160_RS17265) or (P160_RS0102200 or P160_RS0102225 or P160_RS0102220 or P160_RS0100985) or (P160_RS0102200 or P160_RS0102225 or P160_RS0100985 or P160_RS0102220)

2. proline racemase, EC 5.1.1.4
   L-proline <=> D-proline  (cytosol)
   Genes: P160_RS0102230

3. 5-deoxyadenosine nuclosidase
   5-Deoxyadenosine + H2O => 5-deoxyribose + Adenine  (cytosol)

4. Adenosylmethionine Decarboxylase, EC 4.1.1.50
   S-Adenosyl-L-methionine + H+ => S-Adenosylmethioninamine + CO2  (cytosol)
   Genes: P160_RS16815 or P160_RS16585

5. Agmantine deiminase, EC 3.5.3.12
   agmatinium(2+) + H2O => N-Carbamoylputrescine + Ammonium  (cytosol)
   Genes: P160_RS17320 or P160_RS0100395

6. L-Erythro-4-Hydroxyglutamate:2-Oxoglutarate Aminotransferase, EC 2.6.1.1
   2-Oxoglutarate + erythro-4-hydroxy-L-glutamate(1-) => 4-hydroxy-2-oxoglutarate(2-) + L-glutamate  (cytosol)
   Genes: P160_RS0109985 or P160_RS0105930 or P160_RS0104680 or P160_RS0101010 or P160_RS0110865 or P160_RS0106105

7. methylthioadenosine nucleosidase, EC 3.2.2.16
   5-Methylthioadenosine + H2O => 5-Methylthio-D-ribose + Adenine  (cytosol)
   Genes: P160_RS0104755 and P160_RS0104755

8. ornithine cyclodeaminase, EC 4.3.1.12
   Ornithine => Ammonium + L-proline  (cytosol)
   Genes: P160_RS0114020 or P160_RS0102295

9. L-ProlineNADP+ 5-oxidoreductase, EC 1.5.1.2
   NADP+ + L-proline <=> 1-Pyrroline-5-carboxylate + 2 H+ + NADPH  (cytosol)
   Genes: P160_RS0102070 or P160_RS0104365

10. L-ProlineNAD+ 5-Oxidoreductase, EC 1.5.1.2, 1.5.99.8
   NAD+ + L-proline => 1-Pyrroline-5-carboxylate + 2 H+ + NADH  (cytosol)
   Genes: P160_RS0102070 or P160_RS0104365

11. Proline Dehydrogenase, EC 1.5.-.-, 1.5.99.8
   FAD + L-proline => 1-Pyrroline-5-carboxylate + FADH2 + H+  (cytosol)

12. Proline dehydrogenase (trans-4-Hydroxy-L-proline), EC 1.5.99.8
   trans-4-hydroxy-L-proline + FAD <=> L-1-Pyrroline-3-hydroxy-5-carboxylate + FADH2 + H+  (cytosol)

Subsystem: Arginine and proline metabolism